A KEGG organism pathway
Organism: Desulfoscipio gibsoniae (Prokaryotes > Bacteria > Clostridia > Desulfoscipio)
Genes are placed on KEGG's reference pathway by orthology. The organism may not use every step.

Reactions
- 2,4-Diamino-6-nitrotoluene <=> 2,4-Diamino-6-hydroxylaminotoluene (R08034, EC 1.12.99.6, 1.2.7.1, 1.2.7.4). Catalysed by pyruvate ferredoxin oxidoreductase alpha subunit: Desgi_1127; pyruvate ferredoxin oxidoreductase gamma subunit: Desgi_1125; anaerobic carbon-monoxide dehydrogenase iron sulfur subunit: Desgi_3079, Desgi_3959, Desgi_2377; anaerobic carbon-monoxide dehydrogenase catalytic subunit: Desgi_1185, Desgi_2052, Desgi_0522, Desgi_2753, Desgi_3080; hydrogenase large subunit: Desgi_1398, Desgi_1231; hydrogenase small subunit: Desgi_1397, Desgi_1230.
- 2,4-Diamino-6-hydroxylaminotoluene <=> 2,4,6-Triaminotoluene (R08035, EC 1.8.1.22). Catalysed by dissimilatory sulfite reductase alpha subunit: Desgi_4662; dissimilatory sulfite reductase beta subunit: Desgi_4661.

Compounds on the reference map, across all species
4-Cresol; (S)-Methylmalonate semialdehyde; 2,4-Dinitrotoluene; 2,4-Diaminotoluene; Trinitrotoluene; 4-Hydroxylamino-2,6-dinitrotoluene; 2-Hydroxylamino-4,6-dinitrotoluene; 4-Amino-2,6-dinitrotoluene; 2-Amino-4,6-dinitrotoluene; 2,4-Diamino-6-nitrotoluene; 2,6-Diamino-4-nitrotoluene; 2-Amino-4-nitrotoluene; 2,4-Diamino-6-hydroxylaminotoluene; 2,4,6-Triaminotoluene; 2,4,6-Trihydroxytoluene; 2,4-Dihydroxylamino-6-nitrotoluene; 4-Amino-2-hydroxylamino-6-nitrotoluene; 4,4',6,6'-Tetranitro-2,2'-azoxytoluene; 2,4',6,6'-Tetranitro-2',4-azoxytoluene; 2,2',6,6'-Tetranitro-4,4'-azoxytoluene; 2-Amino-5-hydroxyl-4-hydroxylamino-6-nitrotoluene; 4-Acetamido-2-amino-6-nitrotoluene; 4-Methyl-5-nitrocatechol; 2-Hydroxy-5-methylquinone; 2,4,5-Trihydroxytoluene; cis,cis-2,4-Dihydroxy-5-methyl-6-oxo-2,4-hexadienoate; 4-Amino-2-nitrotoluene

Name of this pathway: Nitrotoluene degradation - Desulfoscipio gibsoniae
KEGG pathway dgi00633
Class: Metabolism > Xenobiotics biodegradation and metabolism

Related pathways
- Valine, leucine and isoleucine degradation; Toluene degradation
